# angiotensin III signaling pathway via AT1 receptor

Organism: Ictidomys tridecemlineatus
Source: Rat Genome Database Pathway Ontology annotations
Evidence codes: ISO sequence orthology

Angiotensin III, like angiotensin II, binds to the type 1 and 2 receptors and triggers downstream signaling pathways. In rats, angiotensin III signaling through the receptor type 1 (AT1) can modulate noradrenergic transmission via phospholipase C activation.

Genes annotated directly (1):
- Agt (angiotensinogen): ISO PMID:11100981

Identifier: PW:0000530
Parent terms: is a angiotensin III signaling pathway
